Pathway: Pentose phosphate pathway - Deinococcus radiodurans
KEGG pathway dra00030
Organism: Deinococcus radiodurans (Prokaryotes > Bacteria > Deinococcota > Deinococcus)
Genes are placed on KEGG's reference pathway by orthology. The organism may not use every step.
Class: Metabolism > Carbohydrate metabolism

The pentose phosphate pathway is a process of glucose turnover that produces NADPH as reducing equivalents and pentoses as essential parts of nucleotides. There are two different phases in the pathway. One is irreversible oxidative phase in which glucose-6P is converted to ribulose-5P by oxidative decarboxylation, and NADPH is generated. The other is reversible non-oxidative phase in which phosphorylated sugars are interconverted to generate xylulose-5P, ribulose-5P, and ribose-5P. Phosphoribosyl pyrophosphate (PRPP) formed from ribose-5P is an activated compound used in the biosynthesis of histidine and purine/pyrimidine nucleotides. This pathway map also shows the Entner-Doudoroff pathway where 6-P-gluconate is dehydrated and then cleaved into pyruvate and glyceraldehyde-3P.

Pentose phosphate pathway, non-oxidative phase, fructose-6P => ribose-5P (module M00007, complete in this genome)
Step 1: D-Fructose 6-phosphate + D-Glyceraldehyde 3-phosphate <=> D-Erythrose 4-phosphate + D-Xylulose 5-phosphate (R01067, EC 2.2.1.1). Catalysed by transketolase: DR_2256.
Step 2: D-Erythrose 4-phosphate + D-Fructose 6-phosphate <=> Sedoheptulose 7-phosphate + D-Glyceraldehyde 3-phosphate. Sedoheptulose 7-phosphate + D-Glyceraldehyde 3-phosphate <=> D-Erythrose 4-phosphate + D-Fructose 6-phosphate (R08575, EC 2.2.1.2). Catalysed by transaldolase: DR_1337.
Step 3: Sedoheptulose 7-phosphate + D-Glyceraldehyde 3-phosphate <=> D-Ribose 5-phosphate + D-Xylulose 5-phosphate (R01641, EC 2.2.1.1). Catalysed by transketolase: DR_2256.
Step 4: D-Xylulose 5-phosphate <=> D-Ribulose 5-phosphate. D-Ribulose 5-phosphate <=> D-Xylulose 5-phosphate (R01529, EC 5.1.3.1). Catalysed by ribulose-phosphate 3-epimerase: DR_1401.
Step 5: D-Ribulose 5-phosphate <=> D-Ribose 5-phosphate. D-Ribose 5-phosphate <=> D-Ribulose 5-phosphate (R01056, EC 5.3.1.6). Catalysed by ribose 5-phosphate isomerase A: DR_0845.

Pentose phosphate pathway (Pentose phosphate cycle) (module M00004, partly present)
Step 1: beta-D-Glucose 6-phosphate => D-Glucono-1,5-lactone 6-phosphate. beta-D-Glucose 6-phosphate + NADP+ <=> D-Glucono-1,5-lactone 6-phosphate + NADPH + H+ (R02736, EC 1.1.1.363, 1.1.1.49). Catalysed by glucose-6-phosphate 1-dehydrogenase: DR_1596. Alternatively: beta-D-Glucose 6-phosphate + NAD+ <=> D-Glucono-1,5-lactone 6-phosphate + NADH + H+ (R10907, EC 1.1.1.363). Catalysed by glucose-6-phosphate 1-dehydrogenase: DR_1596.
Step 2: D-Glucono-1,5-lactone 6-phosphate => 6-Phospho-D-gluconate. Reaction R02035. No gene is listed for this step.
Step 3: 6-Phospho-D-gluconate => D-Ribulose 5-phosphate. 6-Phospho-D-gluconate + NADP+ <=> D-Ribulose 5-phosphate + CO2 + NADPH + H+ (R01528, EC 1.1.1.44). Catalysed by 6-phosphogluconate dehydrogenase: DR_1595. Alternatively: 6-Phospho-D-gluconate + NAD+ <=> D-Ribulose 5-phosphate + CO2 + NADH + H+ (R10221, EC 1.1.1.343). Catalysed by 6-phosphogluconate dehydrogenase: DR_1595.
Step 4: D-Ribulose 5-phosphate <=> D-Xylulose 5-phosphate. Reaction R01529 (DR_1401), as in step 4 of module M00007.
Step 5: From the product of step 3: D-Ribulose 5-phosphate <=> D-Ribose 5-phosphate. Reaction R01056 (DR_0845), as in step 5 of module M00007.
Step 6: D-Ribose 5-phosphate + D-Xylulose 5-phosphate <=> Sedoheptulose 7-phosphate + D-Glyceraldehyde 3-phosphate. Reaction R01641 (DR_2256), as in step 3 of module M00007.
Step 7: Sedoheptulose 7-phosphate + D-Glyceraldehyde 3-phosphate <=> D-Erythrose 4-phosphate + D-Fructose 6-phosphate. Reaction R08575 (DR_1337), as in step 2 of module M00007.
Step 8: D-Erythrose 4-phosphate + D-Xylulose 5-phosphate <=> D-Fructose 6-phosphate + D-Glyceraldehyde 3-phosphate. Reaction R01067 (DR_2256), as in step 1 of module M00007.
Step 9: D-Fructose 6-phosphate <=> alpha-D-Glucose 6-phosphate. alpha-D-Glucose 6-phosphate <=> D-Fructose 6-phosphate (R13199, EC 5.3.1.9). Catalysed by glucose-6-phosphate isomerase: pgi (DR_1742).
Step 10: alpha-D-Glucose 6-phosphate <=> beta-D-Glucose 6-phosphate (R02739, EC 5.3.1.9). Catalysed by glucose-6-phosphate isomerase: pgi.

Formaldehyde assimilation, ribulose monophosphate pathway (module M00345, partly present)
Step 1: D-Ribulose 5-phosphate + Formaldehyde <=> D-arabino-Hex-3-ulose 6-phosphate. Reaction R05338. No gene is listed for this step.
Step 2: D-arabino-Hex-3-ulose 6-phosphate <=> D-Fructose 6-phosphate. Reaction R05339. No gene is listed for this step.
Step 3: D-Fructose 6-phosphate => D-Fructose 1,6-bisphosphate. ATP + D-Fructose 6-phosphate <=> ADP + D-Fructose 1,6-bisphosphate (R00756, EC 2.7.1.11). Catalysed by 6-phosphofructokinase 1: pfkA (DR_0635).
Step 4: D-Fructose 1,6-bisphosphate <=> D-Glyceraldehyde 3-phosphate. D-Fructose 1,6-bisphosphate <=> Glycerone phosphate + D-Glyceraldehyde 3-phosphate (R01068, EC 4.1.2.13). Catalysed by fructose-bisphosphate aldolase, class II: DR_1589.

Further reactions
* D-Ribose 5-phosphate <=> 5-Phospho-alpha-D-ribose 1-diphosphate. ATP + D-Ribose 5-phosphate <=> AMP + 5-Phospho-alpha-D-ribose 1-diphosphate (R01049, EC 2.7.6.1). Catalysed by ribose-phosphate pyrophosphokinase: DR_1456.
* D-Fructose 1,6-bisphosphate => D-Fructose 6-phosphate. D-Fructose 1,6-bisphosphate + H2O <=> D-Fructose 6-phosphate + Orthophosphate (R00762, EC 3.1.3.11). Catalysed by fructose-1,6-bisphosphatase II: glpX (DR_2013).
* alpha-D-Glucose 6-phosphate <=> beta-D-Fructose 6-phosphate (R02740, EC 5.3.1.9). Catalysed by glucose-6-phosphate isomerase: pgi.
* D-Gluconic acid => 6-Phospho-D-gluconate. ATP + D-Gluconic acid <=> ADP + 6-Phospho-D-gluconate (R01737, EC 2.7.1.12). Catalysed by gluconokinase: DR_1910.
* D-Glycerate => 2-Phospho-D-glycerate. D-Glycerate + ATP <=> 2-Phospho-D-glycerate + ADP (R08572, EC 2.7.1.165). Catalysed by glycerate 2-kinase: DR_1157.
* D-Glucono-1,5-lactone => D-Gluconic acid. D-Glucono-1,5-lactone + H2O <=> D-Gluconic acid (R01519, EC 3.1.1.17). Catalysed by gluconolactonase: DR_0277.
* D-Ribose <=> D-Ribose 5-phosphate. ATP + D-Ribose <=> ADP + D-Ribose 5-phosphate (R01051, EC 2.7.1.15). Catalysed by ribokinase: DR_A0055, DR_1525.
* alpha-D-Ribose 1-phosphate <=> D-Ribose 5-phosphate (R01057, EC 5.4.2.2, 5.4.2.7). Catalysed by phosphoglucomutase: pgm (DR_0303); phosphopentomutase: DR_2135.
* 2-Deoxy-D-ribose 1-phosphate <=> 2-Deoxy-D-ribose 5-phosphate (R02749, EC 5.4.2.7). Catalysed by phosphopentomutase: DR_2135.
* 2-Deoxy-D-ribose 5-phosphate <=> D-Glyceraldehyde 3-phosphate. 2-Deoxy-D-ribose 5-phosphate <=> D-Glyceraldehyde 3-phosphate + Acetaldehyde (R01066, EC 4.1.2.4). Catalysed by deoxyribose-phosphate aldolase: DR_1205.
* Deoxyribose <=> 2-Deoxy-D-ribose 5-phosphate. 2-Deoxy-D-ribose 5-phosphate + ADP <=> Deoxyribose + ATP (R02750, EC 2.7.1.15). Catalysed by ribokinase: DR_A0055, DR_1525.

Compounds on the reference map, across all species
Pyruvate; D-Glucose; D-Fructose 6-phosphate; D-Ribose 5-phosphate; D-Glyceraldehyde 3-phosphate; 5-Phospho-alpha-D-ribose 1-diphosphate; D-Ribose; 3-Phospho-D-glycerate; D-Glucono-1,5-lactone; D-Ribulose 5-phosphate; 2-Dehydro-3-deoxy-D-gluconate; beta-D-Glucose; D-Xylulose 5-phosphate; D-Gluconic acid; D-Glycerate; D-Erythrose 4-phosphate; 6-Phospho-D-gluconate; D-Fructose 1,6-bisphosphate; D-Glyceraldehyde; alpha-D-Ribose 1-phosphate; 2-Phospho-D-glycerate; alpha-D-Glucose 6-phosphate; 2-Deoxy-D-ribose 1-phosphate; 2-Deoxy-D-ribose 5-phosphate; D-Ribose 1,5-bisphosphate; beta-D-Glucose 6-phosphate; D-Ribulose 1,5-bisphosphate; 6-Phospho-2-dehydro-D-gluconate; D-Glucono-1,5-lactone 6-phosphate; Deoxyribose; Sedoheptulose; 2-Amino-2-deoxy-D-gluconate; 2-Dehydro-3-deoxy-6-phospho-D-gluconate; Sedoheptulose 7-phosphate; D-arabino-Hex-3-ulose 6-phosphate; 2-Keto-D-gluconic acid; D-Glucosaminate-6-phosphate

Modules complete in this genome
* PRPP biosynthesis, ribose-5P => PRPP (M00005)
* Pentose phosphate pathway, non-oxidative phase, fructose-6P => ribose-5P (M00007)

Related pathways
* Glycolysis / Gluconeogenesis; Galactose metabolism; Purine metabolism; Pyrimidine metabolism; Histidine metabolism; Glyoxylate and dicarboxylate metabolism; Vitamin B6 metabolism
